# Cell cycle organisation > mitosis and meiosis > metaphase to anaphase transition > Anaphase-Promoting Complex/Cyclosome (APC/C)-dependent ubiquitination > APC/C E3 ubiquitin protein ligase complex > arc lamp subcomplex > component APC6

Organism: Cardamine hirsuta
Source: MapMan bin assignment (PLAZA 5.0)

Genes assigned to this bin (1):
- CARHR072310

Identifier: 13.3.3.1.1.2.2
Parent bin: Cell cycle organisation > mitosis and meiosis > metaphase to anaphase transition > Anaphase-Promoting Complex/Cyclosome (APC/C)-dependent ubiquitination > APC/C E3 ubiquitin protein ligase complex > arc lamp subcomplex
